Organism: Aspergillus indologenus CBS 114.80. Proteins placed by automatic annotation (unreviewed entries).

Sub-pathway: CDP-diacylglycerol from sn-glycerol 3-phosphate
Step 3 of 3: phosphatidate cytidylyltransferase (EC 2.7.7.41). Genes: BP00DRAFT_160034 (A0A2V5IDP2)
  a 1,2-diacyl-sn-glycero-3-phosphate + CTP + H(+) = a CDP-1,2-diacyl-sn-glycerol + diphosphate [RHEA:16229]

Not placed at a step:
Other members. Genes: BP00DRAFT_360262 (A0A2V5JCQ9)

Pathway: CDP-diacylglycerol biosynthesis (phospholipid metabolism) in Aspergillus indologenus CBS 114.80.
